Organism: Cyanidioschyzon merolae
Source: MapMan bin assignment (Mercator4 X4, Ensembl Plants 39)

Genes assigned to this bin (1):
- CYME_CML267C (probable CLC-type chloride channel)

MapMan bin: Solute transport > carrier-mediated transport > CLC anion channel / anion:proton antiporter
Identifier: 24.2.16
Parent bin: Solute transport > carrier-mediated transport
